Organism: Empedobacter brevis NBRC 14943 = ATCC 43319. Proteins placed by automatic annotation (unreviewed entries).

Sub-pathway: glycine from L-serine
Step 1 of 1: glycine hydroxymethyltransferase (EC 2.1.2.1). Genes: glyA (EB1_07680, A0A511NEP8)
  (6R)-5,10-methylene-5,6,7,8-tetrahydrofolate + glycine + H2O = (6S)-5,6,7,8-tetrahydrofolate + L-serine [RHEA:15481]

Pathway: glycine biosynthesis (amino-acid biosynthesis) in Empedobacter brevis NBRC 14943 = ATCC 43319.
